# Plant-pathogen interaction - Populus nigra (Lombardy poplar)
KEGG pathway pnz04626
Organism: Populus nigra (Lombardy poplar) (Eukaryotes > Plants > Eudicots > Willow family)
The steps and any description are KEGG's general ones. This genome's genes are matched to them by orthology.
Class: Organismal Systems > Environmental adaptation

Interactions and regulation (reference wiring, genes placed by orthology):
- Key: -> activation, -| inhibition, => induced expression, =| repressed expression, --- binding, -+- dissociation, ..> indirect effect, -/- lost interaction, ... state change.
- 133699460 [FLS2] --- 133671885 [BAK1]/133701108 [BAK1]; 133669006 [CNGC] group (133669006 [CNGC], 133674911 [CNGC], 133678528 [CNGC], 133678662 [CNGC], 133680026 [CNGC])
- Calcium cation -> 133668103 [CALM] group (133668103 [CALM], 133671011 [CALM], 133676177 [CALM], 133677380 [CALM], 133678774 [CALM], 133679240 [CALM], 133689661 [CALM], 133696222 [CALM], 133699048 [CALM], 133705712 [CALM], 133670625 [CML], 133670908 [CML], 133676786 [CML], 133685765 [CML], 133694056 [CML], 133696788 [CML], 133701770 [CML], 133705618 [CML]); 133668176 [CPK] group (133668176 [CPK], 133668250 [CPK], 133669951 [CPK], 133672669 [CPK], 133672953 [CPK], 133673154 [CPK], 133673158 [CPK], 133676226 [CPK], 133676791 [CPK], 133676926 [CPK], 133677201 [CPK], 133677313 [CPK], 133677329 [CPK], 133678000 [CPK], 133678293 [CPK], 133678619 [CPK], 133679073 [CPK], 133680065 [CPK], 133680238 [CPK], 133682409 [CPK], 133683315 [CPK], 133688048 [CPK], 133689181 [CPK], 133689228 [CPK], 133689703 [CPK], 133689822 [CPK], 133691293 [CPK], 133692120 [CPK], 133693539 [CPK], 133694465 [CPK], 133695294 [CPK], 133696653 [CPK], 133696968 [CPK], 133698777 [CPK], 133699429 [CPK], 133699560 [CPK], 133701830 [CPK], 133703416 [CPK], 133705514 [CPK]); 133678201 [RBOH]
- Calcium cation -> 133678020 [MPK4] group (133678020 [MPK4], 133681983 [MPK4], 133692646 [MPK4], 133701748 [MPK4]); 133680571 [MPK3] group (133680571 [MPK3], 133685345 [MPK3], 133671265 [MPK6], 133673177 [MPK6]) (indirect effect)
- 133668176 [CPK] group -> 133678201 [RBOH] (phosphorylation)
- 133668103 [CALM] group -> 133686666 [NOA1]
- 133678020 [MPK4] group -> 133669994 [WRKY33] (indirect effect)
- 133680571 [MPK3] group -> 133684277 [WRKY29] (indirect effect)
- 133699460 [FLS2] -> 133692313 [MEKK1]/133695061 [MEKK1]
- 133692313 [MEKK1]/133695061 [MEKK1] -> 133678020 [MPK4] group (indirect effect)
- 133692313 [MEKK1]/133695061 [MEKK1] -> 133674562 [MAP2K1]; 133696801 [MKK4_5]/133705175 [MKK4_5] (phosphorylation)
- 133696801 [MKK4_5]/133705175 [MKK4_5] -> 133680571 [MPK3] group (phosphorylation)
- 133674562 [MAP2K1] -> 133678020 [MPK4] group (phosphorylation)
- 133674562 [MAP2K1] -> 133680571 [MPK3] group (indirect effect)
- 133692839 [RIN4]/133703612 [RIN4] --- 133673739 [RPM1]/133693970 [RPM1]/133703091 [RPM1]
- 133673739 [RPM1]/133693970 [RPM1]/133703091 [RPM1] -> the complex of 133682687 [HSP90B]/133671404 [HSP90A] + 133675229 [RAR1] (indirect effect)
- 133692839 [RIN4]/133703612 [RIN4] -> 133667854 [RPS2] group (133667854 [RPS2], 133689512 [RPS2], 133691014 [RPS2], 133702825 [RPS2]) (dissociation)
- 133667854 [RPS2] group -> the complex of 133682687 [HSP90B]/133671404 [HSP90A] + 133675229 [RAR1] (indirect effect)

Genes:
- 133701709: glycerol kinase [K00864; EC 2.7.1.30]
- 133680096: cysteine protease RD19A-like [K01373; EC 3.4.22.41]
- 133692702: cysteine proteinase 15A-like [K01373; EC 3.4.22.41]
- 133695489: cysteine proteinase 15A-like [K01373; EC 3.4.22.41]
- 133698005: probable cysteine protease RD19D [K01373; EC 3.4.22.41]
- 133668103: calmodulin [K02183]
- 133671011: probable calcium-binding protein CML46 [K02183]
- 133676177: calmodulin-like [K02183]
- 133677380: calmodulin-7 [K02183]
- 133678774: calmodulin [K02183]
- 133679240: calmodulin-7 [K02183]
- 133689661: calmodulin-7 [K02183]
- 133696222: calcium-binding protein CP1-like [K02183]
- 133699048: probable calcium-binding protein CML46 [K02183]
- 133705712: calcium-binding protein CP1-like [K02183]
- 133671404: heat shock protein 83 [K04079]
- 133674562: mitogen-activated protein kinase kinase 6 [K04368; EC 2.7.12.2]
- 133669006: LOW QUALITY PROTEIN: cyclic nucleotide-gated ion channel 18 [K05391]
- 133674911: probable cyclic nucleotide-gated ion channel 5 [K05391]
- 133678528: probable cyclic nucleotide-gated ion channel 20, chloroplastic isoform X1 [K05391]
- 133678662: cyclic nucleotide-gated ion channel 1-like [K05391]
- 133680026: cyclic nucleotide-gated ion channel 4 [K05391]
- 133682687: heat shock protein 90-6, mitochondrial isoform X1 [K09487]
- 133668176: calcium-dependent protein kinase SK5 [K13412; EC 2.7.11.1]
- 133668250: calcium-dependent protein kinase 11-like [K13412; EC 2.7.11.1]
- 133669951: calcium-dependent protein kinase 11-like [K13412; EC 2.7.11.1]
- 133672669: calcium-dependent protein kinase 7-like [K13412; EC 2.7.11.1]
- 133672953: calcium-dependent protein kinase 24 [K13412; EC 2.7.11.1]
- 133673154: CDPK-related kinase 5-like isoform X1 [K13412; EC 2.7.11.1]
- 133673158: calcium-dependent protein kinase 28 isoform X1 [K13412; EC 2.7.11.1]
- 133676226: calcium-dependent protein kinase 10-like [K13412; EC 2.7.11.1]
- 133676791: calcium-dependent protein kinase 26-like isoform X1 [K13412; EC 2.7.11.1]
- 133676926: calcium-dependent protein kinase 20-like [K13412; EC 2.7.11.1]
- 133677201: CDPK-related kinase 7-like [K13412; EC 2.7.11.1]
- 133677313: calcium-dependent protein kinase 13 [K13412; EC 2.7.11.1]
- 133677329: calcium-dependent protein kinase 32-like [K13412; EC 2.7.11.1]
- 133678000: CDPK-related kinase 4-like [K13412; EC 2.7.11.1]
- 133678293: calcium-dependent protein kinase 1 isoform X1 [K13412; EC 2.7.11.1]
- 133678619: calcium-dependent protein kinase 10-like [K13412; EC 2.7.11.1]
- 133679073: calcium-dependent protein kinase 34-like [K13412; EC 2.7.11.1]
- 133680065: calcium-dependent protein kinase 26 [K13412; EC 2.7.11.1]
- 133680238: calcium-dependent protein kinase 8-like [K13412; EC 2.7.11.1]
- 133682409: CDPK-related kinase 3-like isoform X1 [K13412; EC 2.7.11.1]
- 133683315: calcium-dependent protein kinase 17-like [K13412; EC 2.7.11.1]
- 133688048: calcium-dependent protein kinase 32-like isoform X1 [K13412; EC 2.7.11.1]
- 133689181: calcium-dependent protein kinase 26-like [K13412; EC 2.7.11.1]
- 133689228: calcium-dependent protein kinase 20-like [K13412; EC 2.7.11.1]
- 133689703: calcium-dependent protein kinase 13-like [K13412; EC 2.7.11.1]
- 133689822: CDPK-related kinase 7-like isoform X1 [K13412; EC 2.7.11.1]
- 133691293: calcium-dependent protein kinase 29 [K13412; EC 2.7.11.1]
- 133692120: CDPK-related kinase 3-like isoform X1 [K13412; EC 2.7.11.1]
- 133693539: calcium-dependent protein kinase 29-like [K13412; EC 2.7.11.1]
- 133694465: calcium-dependent protein kinase 28-like isoform X1 [K13412; EC 2.7.11.1]
- 133695294: CDPK-related kinase 5-like [K13412; EC 2.7.11.1]
- 133696653: calcium and calcium\/calmodulin-dependent serine\/threonine-protein kinase-like [K13412; EC 2.7.11.1]
- 133696968: calcium-dependent protein kinase 1-like [K13412; EC 2.7.11.1]
- 133698777: calcium-dependent protein kinase-like [K13412; EC 2.7.11.1]
- 133699429: CDPK-related kinase 5-like [K13412; EC 2.7.11.1]
- 133699560: calcium-dependent protein kinase 26-like [K13412; EC 2.7.11.1]
- 133701830: calcium-dependent protein kinase 1-like [K13412; EC 2.7.11.1]
- 133703416: calcium-dependent protein kinase-like [K13412; EC 2.7.11.1]
- 133705514: calcium-dependent protein kinase 1-like [K13412; EC 2.7.11.1]
- 133696801: mitogen-activated protein kinase kinase 5-like [K13413; EC 2.7.12.2]
- 133705175: mitogen-activated protein kinase kinase 5-like isoform X1 [K13413; EC 2.7.12.2]
- 133692313: mitogen-activated protein kinase kinase kinase 1-like [K13414; EC 2.7.11.25]
- 133695061: mitogen-activated protein kinase kinase kinase 1-like [K13414; EC 2.7.11.25]
- 133671885: BRASSINOSTEROID INSENSITIVE 1-associated receptor kinase 1-like [K13416; EC 2.7.10.1, 2.7.11.1]
- 133701108: BRASSINOSTEROID INSENSITIVE 1-associated receptor kinase 1-like isoform X1 [K13416; EC 2.7.10.1, 2.7.11.1]
- 133699460: LRR receptor-like serine\/threonine-protein kinase FLS2 isoform X1 [K13420; EC 2.7.11.1]
- 133669994: probable WRKY transcription factor 25 [K13424]
- 133684277: WRKY transcription factor 22-like [K13426]
- 133686666: NO-associated protein 1, chloroplastic\/mitochondrial [K13427]
- 133680790: serine\/threonine-protein kinase PBS1-like [K13430; EC 2.7.11.1]
- 133701690: serine\/threonine-protein kinase PBS1-like [K13430; EC 2.7.11.1]
- 133671565: PTI1-like tyrosine-protein kinase 1 isoform X1 [K13436; EC 2.7.11.1]
- 133673426: PTI1-like tyrosine-protein kinase 1 isoform X1 [K13436; EC 2.7.11.1]
- 133683148: pto-interacting protein 1-like [K13436; EC 2.7.11.1]
- 133692711: pto-interacting protein 1-like [K13436; EC 2.7.11.1]
- 133696649: pto-interacting protein 1-like isoform X1 [K13436; EC 2.7.11.1]
- 133678201: respiratory burst oxidase homolog protein A-like [K13447; EC 1.6.3.-, 1.11.1.-]
- 133670625: calmodulin-like protein 3 [K13448]
- 133670908: calcium-binding protein CML24-like [K13448]
- 133676786: probable calcium-binding protein CML43 [K13448]
- 133685765: calcium-binding protein CML38 [K13448]
- 133694056: probable calcium-binding protein CML41 [K13448]
- 133696788: probable calcium-binding protein CML25 [K13448]
- 133701770: probable calcium-binding protein CML11 [K13448]
- 133705618: calmodulin-like protein 11 [K13448]
- 133679859: pathogenesis-related protein 1-like [K13449]
- 133680683: pathogenesis-related protein 1-like [K13449]
- 133680963: pathogenesis-related protein 1-like [K13449]
- 133702458: pathogenesis-related protein 1-like [K13449]
- 133692839: RPM1-interacting protein 4 [K13456]
- 133703612: RPM1-interacting protein 4-like [K13456]
- 133673739: disease resistance protein RPM1-like [K13457]
- 133693970: disease resistance protein RPM1-like [K13457]
- 133703091: disease resistance protein RPM1-like [K13457]
- 133675229: disease resistance protein [K13458]
- 133667854: probable disease resistance protein At4g27220 isoform X1 [K13459]
- 133689512: probable disease resistance protein At4g27220 isoform X1 [K13459]
- 133691014: disease resistance protein At4g27190-like [K13459]
- 133702825: probable disease resistance protein At4g27220 [K13459]
- 133671265: mitogen-activated protein kinase homolog NTF4-like isoform X1 [K14512; EC 2.7.11.24]
- 133673177: mitogen-activated protein kinase homolog MMK1 [K14512; EC 2.7.11.24]
- 133669614: 3-ketoacyl-CoA synthase 19-like [K15397; EC 2.3.1.199]
- 133669852: 3-ketoacyl-CoA synthase 7-like [K15397; EC 2.3.1.199]
- 133670162: 3-ketoacyl-CoA synthase 19-like [K15397; EC 2.3.1.199]
- 133673936: 3-ketoacyl-CoA synthase 11-like [K15397; EC 2.3.1.199]
- 133675024: 3-ketoacyl-CoA synthase 6-like [K15397; EC 2.3.1.199]
- 133679291: 3-ketoacyl-CoA synthase 4-like [K15397; EC 2.3.1.199]
- 133679835: 3-ketoacyl-CoA synthase 12-like [K15397; EC 2.3.1.199]
- 133681438: 3-ketoacyl-CoA synthase 1-like [K15397; EC 2.3.1.199]
- 133684898: 3-ketoacyl-CoA synthase 7 [K15397; EC 2.3.1.199]
- 133688068: 3-ketoacyl-CoA synthase 15 [K15397; EC 2.3.1.199]
- 133689544: 3-ketoacyl-CoA synthase 11 [K15397; EC 2.3.1.199]
- 133690120: 3-ketoacyl-CoA synthase 10 [K15397; EC 2.3.1.199]
- 133691256: 3-ketoacyl-CoA synthase 1 [K15397; EC 2.3.1.199]
- 133694273: 3-ketoacyl-CoA synthase 20-like [K15397; EC 2.3.1.199]
- 133695815: 3-ketoacyl-CoA synthase 11-like [K15397; EC 2.3.1.199]
- 133695991: 3-ketoacyl-CoA synthase 11-like [K15397; EC 2.3.1.199]
- 133696013: 3-ketoacyl-CoA synthase 11-like [K15397; EC 2.3.1.199]
- 133696985: 3-ketoacyl-CoA synthase 19-like [K15397; EC 2.3.1.199]
- 133697873: 3-ketoacyl-CoA synthase 6 [K15397; EC 2.3.1.199]
- 133698013: 3-ketoacyl-CoA synthase 11-like [K15397; EC 2.3.1.199]
- 133699575: 3-ketoacyl-CoA synthase 4-like [K15397; EC 2.3.1.199]
- 133704672: 3-ketoacyl-CoA synthase 11-like [K15397; EC 2.3.1.199]
- 133705013: 3-ketoacyl-CoA synthase 6-like [K15397; EC 2.3.1.199]
- 133705955: 3-ketoacyl-CoA synthase 3-like [K15397; EC 2.3.1.199]
- 133682641: WRKY transcription factor 1 [K18834]
- 133669316: probable WRKY transcription factor 4 [K18835]
- 133675625: protein EDS1L-like [K18875]
- 133680571: mitogen-activated protein kinase 3-like [K20536; EC 2.7.11.24]
- 133685345: mitogen-activated protein kinase 3-like [K20536; EC 2.7.11.24]
- 133678020: mitogen-activated protein kinase homolog MMK2-like [K20600; EC 2.7.11.24]
- 133681983: mitogen-activated protein kinase homolog MMK2-like isoform X1 [K20600; EC 2.7.11.24]
- 133692646: mitogen-activated protein kinase homolog MMK2 [K20600; EC 2.7.11.24]
- 133701748: mitogen-activated protein kinase homolog MMK2-like [K20600; EC 2.7.11.24]
- 133674445: cyclic nucleotide gated channel 17 [K27629]
